Glyoxylate cycle in Sulfitobacter donghicola DSW-25 = KCTC 12864 = JCM 14565

Class: Carbohydrate metabolism. Proteins placed by automatic annotation (unreviewed entries).

Sub-pathway: (S)-malate from isocitrate
Step 2 of 2: malate synthase (EC 2.3.3.9). Genes: glcB (DSW25_10250, A0A073IVG9)
  glyoxylate + acetyl-CoA + H2O = (S)-malate + CoA + H(+) [RHEA:18181]
